# iron storage pathway

Organism: Rattus rattus
Source: Rat Genome Database Pathway Ontology annotations
Evidence codes: ISO sequence orthology

The main storage system for iron is represented by ferritin. The iron entering the cell is in its ferrous Fe(II) form. It is oxidized to the stored ferric Fe(III) by the oxidase activity of ferritin heavy chain. Neuromelanin pigment, abundant in the dopaminergic neurons of the substantia nigra, is known as a metal chelator and is the storage form of iron in these cells.

Genes annotated directly (5):
- Pcbp2 (poly(rC) binding protein 2): ISO PMID:25661197
- Ftmt (ferritin mitochondrial): ISO PMID:25661197
- Pcbp1 (poly(rC) binding protein 1): ISO PMID:25661197
- Ftl (ferritin light chain): ISO PMID:25119494
- Fth1 (ferritin heavy chain 1): ISO PMID:25119494

Identifier: PW:0000592
Parent terms: part of iron homeostasis pathway
